# Glycolysis / Gluconeogenesis - Fimbriimonas ginsengisoli
KEGG pathway fgi00010
Organism: Fimbriimonas ginsengisoli (Prokaryotes > Bacteria > Armatimonadota > Fimbriimonas)
Derived from the reference map by orthology, which does not show that the pathway is active here.
Class: Metabolism > Carbohydrate metabolism

[Glycolysis (Embden-Meyerhof pathway), glucose => pyruvate (module M00001, complete in this genome)]
Step 1: alpha-D-Glucose => alpha-D-Glucose 6-phosphate. ATP + alpha-D-Glucose <=> ADP + alpha-D-Glucose 6-phosphate (R01786, EC 2.7.1.2). Catalysed by glucokinase: OP10G_0478.
Step 2: alpha-D-Glucose 6-phosphate <=> D-Fructose 6-phosphate (R13199, EC 5.3.1.9). Catalysed by glucose-6-phosphate isomerase: OP10G_4093; glucose-6-phosphate isomerase, archaeal: OP10G_2507; glucose/mannose-6-phosphate isomerase: OP10G_2172.
Step 3: D-Fructose 6-phosphate => D-Fructose 1,6-bisphosphate. ATP + D-Fructose 6-phosphate <=> ADP + D-Fructose 1,6-bisphosphate (R00756, EC 2.7.1.11). Catalysed by 6-phosphofructokinase 1: OP10G_2957; ATP-dependent phosphofructokinase / diphosphate-dependent phosphofructokinase: OP10G_3198.
Step 4: D-Fructose 1,6-bisphosphate <=> Glycerone phosphate + D-Glyceraldehyde 3-phosphate (R01068, EC 4.1.2.13). Catalysed by fructose-bisphosphate aldolase, class II: OP10G_4523; fructose-bisphosphate aldolase, class I: OP10G_1117.
Step 5: Glycerone phosphate <=> D-Glyceraldehyde 3-phosphate. D-Glyceraldehyde 3-phosphate <=> Glycerone phosphate (R01015, EC 5.3.1.1). Catalysed by triosephosphate isomerase (TIM): OP10G_3893.
Step 6: D-Glyceraldehyde 3-phosphate <=> 3-Phospho-D-glyceroyl phosphate. D-Glyceraldehyde 3-phosphate + Orthophosphate + NAD+ <=> 3-Phospho-D-glyceroyl phosphate + NADH + H+ (R01061, EC 1.2.1.12). Catalysed by glyceraldehyde 3-phosphate dehydrogenase (phosphorylating): OP10G_0621.
Step 7: 3-Phospho-D-glyceroyl phosphate <=> 3-Phospho-D-glycerate. ATP + 3-Phospho-D-glycerate <=> ADP + 3-Phospho-D-glyceroyl phosphate (R01512, EC 2.7.2.3). Catalysed by phosphoglycerate kinase: OP10G_4138.
Step 8: 3-Phospho-D-glycerate <=> 2-Phospho-D-glycerate. 2-Phospho-D-glycerate <=> 3-Phospho-D-glycerate (R01518, EC 5.4.2.11, 5.4.2.12). Catalysed by 2,3-bisphosphoglycerate-dependent phosphoglycerate mutase: OP10G_3575; 2,3-bisphosphoglycerate-dependent phosphoglycerate mutase: OP10G_0093; 2,3-bisphosphoglycerate-independent phosphoglycerate mutase: OP10G_4651.
Step 9: 2-Phospho-D-glycerate <=> Phosphoenolpyruvate. 2-Phospho-D-glycerate <=> Phosphoenolpyruvate + H2O (R00658, EC 4.2.1.11). Catalysed by enolase 1/2/3: OP10G_3733.
Step 10: Phosphoenolpyruvate => Pyruvate. ATP + Pyruvate <=> ADP + Phosphoenolpyruvate (R00200, EC 2.7.1.40). Catalysed by pyruvate kinase: OP10G_1241.

[Pyruvate oxidation, pyruvate => acetyl-CoA (module M00307, complete in this genome)]
Step 1: Pyruvate + Thiamin diphosphate => 2-(alpha-Hydroxyethyl)thiamine diphosphate. Pyruvate + Thiamin diphosphate <=> 2-(alpha-Hydroxyethyl)thiamine diphosphate + CO2 (R00014, EC 1.2.4.1). Catalysed by pyruvate dehydrogenase E1 component subunit alpha: OP10G_3882; pyruvate dehydrogenase E1 component subunit beta: OP10G_3883.
Step 2: 2-(alpha-Hydroxyethyl)thiamine diphosphate + Enzyme N6-(lipoyl)lysine <=> [Dihydrolipoyllysine-residue acetyltransferase] S-acetyldihydrolipoyllysine + Thiamin diphosphate (R03270, EC 1.2.4.1). Catalysed by pyruvate dehydrogenase E1 component subunit alpha: OP10G_3882; pyruvate dehydrogenase E1 component subunit beta: OP10G_3883.
Step 3: [Dihydrolipoyllysine-residue acetyltransferase] S-acetyldihydrolipoyllysine <=> Acetyl-CoA + Enzyme N6-(dihydrolipoyl)lysine. Acetyl-CoA + Enzyme N6-(dihydrolipoyl)lysine <=> CoA + [Dihydrolipoyllysine-residue acetyltransferase] S-acetyldihydrolipoyllysine (R02569, EC 2.3.1.12). Catalysed by pyruvate dehydrogenase E2 component (dihydrolipoyllysine-residue acetyltransferase): OP10G_0461, OP10G_4115.
Alternative to steps 1-3: Pyruvate => Acetyl-CoA. Pyruvate + CoA + NAD+ <=> Acetyl-CoA + CO2 + NADH + H+ (R00209, EC 1.2.1.104). Catalysed by pyruvate dehydrogenase E1 component subunit alpha: OP10G_3882; pyruvate dehydrogenase E1 component subunit beta: OP10G_3883; dihydrolipoyl dehydrogenase: OP10G_0848; pyruvate dehydrogenase E2 component (dihydrolipoyllysine-residue acetyltransferase): OP10G_0461, OP10G_4115.
Step 4: Enzyme N6-(dihydrolipoyl)lysine <=> Enzyme N6-(lipoyl)lysine. Enzyme N6-(dihydrolipoyl)lysine + NAD+ <=> Enzyme N6-(lipoyl)lysine + NADH + H+ (R07618, EC 1.8.1.4). Catalysed by dihydrolipoyl dehydrogenase: OP10G_0848.

[Further reactions]
Oxaloacetate => Phosphoenolpyruvate. ATP + Oxaloacetate <=> ADP + Phosphoenolpyruvate + CO2 (R00341, EC 4.1.1.49). Catalysed by phosphoenolpyruvate carboxykinase (ATP): OP10G_1890.
beta-D-Glucose => beta-D-Glucose 6-phosphate. ATP + beta-D-Glucose <=> ADP + beta-D-Glucose 6-phosphate (R01600, EC 2.7.1.2). Catalysed by glucokinase: OP10G_0478.
alpha-D-Glucose 6-phosphate <=> beta-D-Glucose 6-phosphate (R02739, EC 5.3.1.9). Catalysed by glucose-6-phosphate isomerase: OP10G_4093; glucose-6-phosphate isomerase, archaeal: OP10G_2507; glucose/mannose-6-phosphate isomerase: OP10G_2172.
alpha-D-Glucose 6-phosphate <=> beta-D-Fructose 6-phosphate (R02740, EC 5.3.1.9). Catalysed by glucose-6-phosphate isomerase: OP10G_4093; glucose-6-phosphate isomerase, archaeal: OP10G_2507; glucose/mannose-6-phosphate isomerase: OP10G_2172.
D-Fructose 6-phosphate <=> D-Fructose 1,6-bisphosphate. Diphosphate + D-Fructose 6-phosphate <=> Orthophosphate + D-Fructose 1,6-bisphosphate (R00764, EC 2.7.1.90). Catalysed by ATP-dependent phosphofructokinase / diphosphate-dependent phosphofructokinase: OP10G_3198.
Pyruvate <=> Phosphoenolpyruvate. ATP + Pyruvate + H2O <=> AMP + Phosphoenolpyruvate + Orthophosphate (R00199, EC 2.7.9.2). Catalysed by pyruvate, water dikinase: OP10G_3228.
Pyruvate <=> Phosphoenolpyruvate. ATP + Pyruvate + Orthophosphate <=> AMP + Phosphoenolpyruvate + Diphosphate (R00206, EC 2.7.9.1). Catalysed by pyruvate, orthophosphate dikinase: OP10G_4434.
Acetate => Acetyl-CoA. ATP + Acetate + CoA <=> AMP + Diphosphate + Acetyl-CoA (R00235, EC 6.2.1.1). Catalysed by acetyl-CoA synthetase: OP10G_4581.
Acetaldehyde <=> Acetate. Acetaldehyde + NAD+ + H2O <=> Acetate + NADH + H+ (R00710, EC 1.2.1.3). Catalysed by aldehyde dehydrogenase (NAD+): OP10G_1997, OP10G_4534.
(S)-Lactate <=> Pyruvate. (S)-Lactate + NAD+ <=> Pyruvate + NADH + H+ (R00703, EC 1.1.1.27). Catalysed by L-lactate dehydrogenase: OP10G_2216.
Ethanol <=> Acetaldehyde. Ethanol + NADP+ <=> Acetaldehyde + NADPH + H+ (R00746, EC 1.1.1.2). Catalysed by alcohol dehydrogenase (NADP+): OP10G_2647.
Ethanol <=> Acetaldehyde. Ethanol + NAD+ <=> Acetaldehyde + NADH + H+ (R00754, EC 1.1.1.1). Catalysed by S-(hydroxymethyl)glutathione dehydrogenase / alcohol dehydrogenase: OP10G_2436.
D-Glucose 1-phosphate => alpha-D-Glucose. D-Glucose 1-phosphate + H2O <=> alpha-D-Glucose + Orthophosphate (R00947, EC 3.1.3.10). Catalysed by glucose-1-phosphatase: OP10G_1361.

[Modules complete in this genome]
Glycolysis, core module involving three-carbon compounds (M00002)
Glycolysis (Embden-Meyerhof pathway), glucose => pyruvate (M00001)
Pyruvate oxidation, pyruvate => acetyl-CoA (M00307)
